Pathway: Carotenoid biosynthesis - Streptomyces antimycoticus
KEGG pathway sant00906
Organism: Streptomyces antimycoticus (Prokaryotes > Bacteria > Actinomycetota > Streptomyces)
Derived from the reference map by orthology, which does not show that the pathway is active here.
Only part of this genome's gene assignments is listed here.
Class: Metabolism > Metabolism of terpenoids and polyketides

Lycopene biosynthesis, geranylgeranyl-PP => lycopene (module M00097, complete in this genome)
Step 1: Geranylgeranyl diphosphate => Prephytoene diphosphate. 2 Geranylgeranyl diphosphate <=> Diphosphate + Prephytoene diphosphate (R02065, EC 2.5.1.32). Catalysed by 15-cis-phytoene synthase: hpnD (QR300_09465), QR300_16520, QR300_40645.
Step 2: Prephytoene diphosphate => 15-cis-Phytoene. Prephytoene diphosphate <=> Diphosphate + 15-cis-Phytoene (R04218, EC 2.5.1.32). Catalysed by 15-cis-phytoene synthase: hpnD, QR300_16520, QR300_40645.
Step 3: 15-cis-Phytoene => 15,9'-dicis-Phytofluene. Reaction R09653.
Step 4: 15,9'-dicis-Phytofluene => 9,15,9'-tricis-zeta-Carotene. Reaction R09654.
Step 5: 9,15,9'-tricis-zeta-Carotene => 9,9'-dicis-zeta-Carotene. Reaction R09655.
Step 6: 9,9'-dicis-zeta-Carotene => 7,9,9'-tricis-Neurosporene. Reaction R09656.
Step 7: 7,9,9'-tricis-Neurosporene => 7,9,7',9'-tetracis-Lycopene. Reaction R09658.
Step 8: 7,9,7',9'-tetracis-Lycopene => Lycopene. Reaction R07512.
Step 9: From the product of step 2: 15-cis-Phytoene => all-trans-Phytofluene. 15-cis-Phytoene + Acceptor <=> all-trans-Phytofluene + Reduced acceptor (R09692, EC 1.3.99.28, 1.3.99.29, 1.3.99.31). Catalysed by phytoene desaturase: QR300_16515.
Step 10: all-trans-Phytofluene => all-trans-zeta-Carotene. all-trans-Phytofluene + Acceptor <=> all-trans-zeta-Carotene + Reduced acceptor (R04787, EC 1.3.99.28, 1.3.99.29, 1.3.99.31). Catalysed by phytoene desaturase: QR300_16515.
Step 11: all-trans-zeta-Carotene => all-trans-Neurosporene. all-trans-zeta-Carotene + Reduced acceptor + Oxygen <=> all-trans-Neurosporene + 2 H2O + Acceptor (R04798, EC 1.3.99.26, 1.3.99.28, 1.3.99.31). Catalysed by phytoene desaturase: QR300_16515.
Step 12: all-trans-Neurosporene => Lycopene. all-trans-Neurosporene + Reduced acceptor + Oxygen <=> Lycopene + Acceptor + 2 H2O (R04800, EC 1.3.99.26, 1.3.99.31). Catalysed by phytoene desaturase: QR300_16515.

Zeaxanthin biosynthesis, lycopene => beta-carotene => zeaxanthin (module M01045, partly present)
Step 1: Lycopene <=> gamma-Carotene (R05341, EC 5.5.1.19). Catalysed by lycopene beta-cyclase: QR300_16505.
Step 2: gamma-Carotene <=> beta-Carotene (R03824, EC 5.5.1.19). Catalysed by lycopene beta-cyclase: QR300_16505.
Step 3: beta-Carotene => beta-Cryptoxanthin. Reaction R07558.
Step 4: beta-Cryptoxanthin => Zeaxanthin. Reaction R07559.

Further reactions
delta-Carotene <=> alpha-Carotene (R06962, EC 5.5.1.19). Catalysed by lycopene beta-cyclase: QR300_16505.
Prephytoene diphosphate => 15-cis-Phytoene. Prephytoene diphosphate <=> all-trans-Phytoene + Diphosphate (R07270, EC 2.5.1.32). Catalysed by 15-cis-phytoene synthase: hpnD, QR300_16520, QR300_40645.
all-trans-Neurosporene <=> beta-Zeacarotene (R04801, EC 5.5.1.19). Catalysed by lycopene beta-cyclase: QR300_16505.
beta-Zeacarotene <=> 7,8-Dihydro-beta-carotene (R07856, EC 5.5.1.19). Catalysed by lycopene beta-cyclase: QR300_16505.
gamma-Carotene => Chlorobactene. gamma-Carotene + 2 Acceptor <=> Chlorobactene + 2 Reduced acceptor (R07541, EC 1.3.99.39). Catalysed by carotenoid phi-ring synthase / carotenoid chi-ring synthase: QR300_16495.
beta-Carotene => beta-Isorenieratene. beta-Carotene + 2 Acceptor <=> beta-Isorenieratene + 2 Reduced acceptor (R07857, EC 1.3.99.39). Catalysed by carotenoid phi-ring synthase / carotenoid chi-ring synthase: QR300_16495.
beta-Isorenieratene => Isorenieratene. beta-Isorenieratene + 2 Acceptor <=> Isorenieratene + 2 Reduced acceptor (R07858, EC 1.3.99.39). Catalysed by carotenoid phi-ring synthase / carotenoid chi-ring synthase: QR300_16495.

Modules complete in this genome
Lycopene biosynthesis, geranylgeranyl-PP => lycopene (M00097)
